DTTP biosynthesis in Enterococcus hermanniensis

Class: Pyrimidine metabolism. Proteins placed by automatic annotation (unreviewed entries).

Member: thymidylate synthase (EC 2.1.1.45). Genes: thyA (RV04_GL001478, A0A1L8TQA3)
  dUMP + (6R)-5,10-methylene-5,6,7,8-tetrahydrofolate = 7,8-dihydrofolate + dTMP [RHEA:12104]
